Cell cycle organisation > mitosis and meiosis > sister chromatid separation > spindle assembly checkpoint machinery > mitotic checkpoint kinase (BUB1)
Lonicera japonica, MapMan bin assignment (PLAZA 5.0)

Identifier: 13.3.4.5.1
Parent bin: Cell cycle organisation > mitosis and meiosis > sister chromatid separation > spindle assembly checkpoint machinery

Genes assigned to this bin (1):
- Lj8C109T7
